A KEGG organism pathway
Organism: Aquaspirillum sp. LM1 (Prokaryotes > Bacteria > Betaproteobacteria > Aquaspirillum)
Genes are placed on KEGG's reference pathway by orthology. The organism may not use every step.
Only part of this genome's gene assignments is listed here.

Reactions:
Acrylamide => Acrylic acid. Acrylic acid + Ammonia <=> Acrylamide + H2O (R05551, EC 3.5.1.4). Catalysed by amidase: BXU06_04675.
3-Vinylcatechol => 2-Hydroxy-6-oxoocta-2,4,7-trienoate. 3-Vinylcatechol + Oxygen <=> 2-Hydroxy-6-oxoocta-2,4,7-trienoate (R05404, EC 1.13.11.2). Catalysed by catechol 2,3-dioxygenase: BXU06_16855.
2-Hydroxy-6-oxoocta-2,4,7-trienoate => Acrylic acid + 2-Hydroxy-2,4-pentadienoate. 2-Hydroxy-6-oxoocta-2,4,7-trienoate + H2O <=> 2-Hydroxy-2,4-pentadienoate + Acrylic acid (R05362, EC 3.7.1.9). Catalysed by 2-hydroxymuconate-semialdehyde hydrolase: BXU06_16870.
Phenylacetaldehyde => Phenylacetic acid. Phenylacetaldehyde + NAD+ + H2O <=> Phenylacetic acid + NADH + H+ (R02536, EC 1.2.1.39). Catalysed by phenylacetaldehyde dehydrogenase: BXU06_17120.
2-Phenylacetamide => Phenylacetic acid. 2-Phenylacetamide + H2O <=> Phenylacetic acid + Ammonia (R02540, EC 3.5.1.4). Catalysed by amidase: BXU06_04675.

This pathway is Styrene degradation - Aquaspirillum sp. LM1.
KEGG pathway aql00643
Class: Metabolism > Xenobiotics biodegradation and metabolism
